(R)-pantothenate biosynthesis in Halopseudomonas laoshanensis

Class: Cofactor biosynthesis. Proteins placed by automatic annotation (unreviewed entries).

Sub-pathway: (R)-pantoate from 3-methyl-2-oxobutanoate
Step 1 of 2: 3-methyl-2-oxobutanoate hydroxymethyltransferase (EC 2.1.2.11). Genes: panB (DT594_17935, A0A7V7GN71)
  (6R)-5,10-methylene-5,6,7,8-tetrahydrofolate + 3-methyl-2-oxobutanoate + H2O = 2-dehydropantoate + (6S)-5,6,7,8-tetrahydrofolate [RHEA:11824]
Step 2 of 2: 2-dehydropantoate 2-reductase (EC 1.1.1.169). Genes: DT594_00040 (A0A7V7GX85), DT594_14080 (A0A7V7KWP2)
  (R)-pantoate + NADP(+) = 2-dehydropantoate + NADPH + H(+) [RHEA:16233]

Sub-pathway: (R)-pantothenate from (R)-pantoate and beta-alanine
Step 1 of 1: pantoate--beta-alanine ligase (AMP-forming) (EC 6.3.2.1). Genes: panC (DT594_17940, A0A7V7GMN2)
  (R)-pantoate + beta-alanine + ATP = (R)-pantothenate + AMP + diphosphate + H(+) [RHEA:10912]
